A KEGG organism pathway
Organism: Sphingomonas suaedae (Prokaryotes > Bacteria > Alphaproteobacteria > Sphingomonas)
Genes are placed on KEGG's reference pathway by orthology. The organism may not use every step.

[Reaction sequence 1]
1) 3-Methyl-2-oxobutanoic acid + Acetyl-CoA => alpha-Isopropylmalate. alpha-Isopropylmalate + CoA <=> Acetyl-CoA + 3-Methyl-2-oxobutanoic acid + H2O (R01213, EC 2.3.3.13). Catalysed by 2-isopropylmalate synthase: leuA (FPZ54_06000).
2) alpha-Isopropylmalate <=> (2R,3S)-3-Isopropylmalate. alpha-Isopropylmalate <=> 2-Isopropylmaleate + H2O (R03968, EC 4.2.1.33). Catalysed by 3-isopropylmalate/(R)-2-methylmalate dehydratase large subunit: leuC (FPZ54_01850); 3-isopropylmalate/(R)-2-methylmalate dehydratase small subunit: leuD (FPZ54_01855). Then: (2R,3S)-3-Isopropylmalate <=> 2-Isopropylmaleate + H2O (R04001, EC 4.2.1.33). Catalysed by 3-isopropylmalate/(R)-2-methylmalate dehydratase large subunit: leuC; 3-isopropylmalate/(R)-2-methylmalate dehydratase small subunit: leuD.
3) (2R,3S)-3-Isopropylmalate => 4-Methyl-2-oxopentanoate. (2R,3S)-3-Isopropylmalate + NAD+ <=> (2S)-2-Isopropyl-3-oxosuccinate + NADH + H+ (R04426, EC 1.1.1.85). Catalysed by 3-isopropylmalate dehydrogenase: leuB (FPZ54_10205). Then: 4-Methyl-2-oxopentanoate + CO2 <=> (2S)-2-Isopropyl-3-oxosuccinate (R01652). Non-enzymatic.

[Reaction sequence 2 (genes listed for only part of it)]
1) Pyruvate => (S)-2-Acetolactate. (S)-2-Acetolactate + CO2 <=> 2 Pyruvate (R00226, EC 2.2.1.6). Catalysed by acetolactate synthase I/II/III large subunit: FPZ54_02200, FPZ54_04345; acetolactate synthase I/III small subunit: ilvN (FPZ54_02195).
2) (S)-2-Acetolactate <=> 3-Hydroxy-3-methyl-2-oxobutanoic acid (R05071, EC 1.1.1.86). Catalysed by ketol-acid reductoisomerase: ilvC (FPZ54_02190).
3) 3-Hydroxy-3-methyl-2-oxobutanoic acid <=> (R)-2,3-Dihydroxy-3-methylbutanoate. (R)-2,3-Dihydroxy-3-methylbutanoate + NADP+ <=> 3-Hydroxy-3-methyl-2-oxobutanoic acid + NADPH + H+ (R04440, EC 1.1.1.86). Catalysed by ketol-acid reductoisomerase: ilvC.
- Alternative to steps 2-3: (S)-2-Acetolactate => (R)-2,3-Dihydroxy-3-methylbutanoate. (R)-2,3-Dihydroxy-3-methylbutanoate + NADP+ <=> (S)-2-Acetolactate + NADPH + H+ (R04439, EC 1.1.1.86). Catalysed by ketol-acid reductoisomerase: ilvC.
4) (R)-2,3-Dihydroxy-3-methylbutanoate => 3-Methyl-2-oxobutanoic acid. Reaction R04441. No gene is listed for this step.
5) 3-Methyl-2-oxobutanoic acid => L-Valine. L-Valine + 2-Oxoglutarate <=> 3-Methyl-2-oxobutanoic acid + L-Glutamate (R01214, EC 2.6.1.42). Catalysed by branched-chain amino acid aminotransferase: FPZ54_06280.
6) New starting compound: 2-Oxobutanoate => (S)-2-Aceto-2-hydroxybutanoate. Pyruvate + 2-Oxobutanoate <=> (S)-2-Aceto-2-hydroxybutanoate + CO2 (R08648, EC 2.2.1.6). Catalysed by acetolactate synthase I/II/III large subunit: FPZ54_02200, FPZ54_04345; acetolactate synthase I/III small subunit: ilvN.
7) (S)-2-Aceto-2-hydroxybutanoate <=> (R)-3-Hydroxy-3-methyl-2-oxopentanoate (R05069, EC 1.1.1.86). Catalysed by ketol-acid reductoisomerase: ilvC.
8) (R)-3-Hydroxy-3-methyl-2-oxopentanoate <=> (R)-2,3-Dihydroxy-3-methylpentanoate. (R)-2,3-Dihydroxy-3-methylpentanoate + NADP+ <=> (R)-3-Hydroxy-3-methyl-2-oxopentanoate + NADPH + H+ (R05068, EC 1.1.1.86). Catalysed by ketol-acid reductoisomerase: ilvC.
9) (R)-2,3-Dihydroxy-3-methylpentanoate => (S)-3-Methyl-2-oxopentanoic acid. Reaction R05070. No gene is listed for this step.
10) (S)-3-Methyl-2-oxopentanoic acid => L-Isoleucine. L-Isoleucine + 2-Oxoglutarate <=> (S)-3-Methyl-2-oxopentanoic acid + L-Glutamate (R02199, EC 2.6.1.42). Catalysed by branched-chain amino acid aminotransferase: FPZ54_06280.

[Reaction sequence 3 (genes listed for only part of it)]
1) Pyruvate => (R)-2-Methylmalate. Reaction R07399. No gene is listed for this step.
2) (R)-2-Methylmalate => 2-Methylmaleate. (R)-2-Methylmalate <=> 2-Methylmaleate + H2O (R03896, EC 4.2.1.35). Catalysed by 3-isopropylmalate/(R)-2-methylmalate dehydratase large subunit: leuC; 3-isopropylmalate/(R)-2-methylmalate dehydratase small subunit: leuD.
3) 2-Methylmaleate => D-erythro-3-Methylmalate. 2-Methylmaleate + H2O <=> D-erythro-3-Methylmalate (R03898, EC 4.2.1.35). Catalysed by 3-isopropylmalate/(R)-2-methylmalate dehydratase large subunit: leuC; 3-isopropylmalate/(R)-2-methylmalate dehydratase small subunit: leuD.
4) D-erythro-3-Methylmalate => 2-Oxobutanoate. 2-Oxobutanoate + CO2 + NADH + H+ <=> D-erythro-3-Methylmalate + NAD+ (R00994, EC 1.1.1.85). Catalysed by 3-isopropylmalate dehydrogenase: leuB.

[Further reactions]
- L-Threonine => 2-Oxobutanoate. L-Threonine <=> 2-Oxobutanoate + Ammonia (R00996, EC 4.3.1.19). Catalysed by threonine dehydratase: FPZ54_00965, FPZ54_01270.
- 3-Methyl-2-oxobutanoic acid => L-Valine. L-Valine + H2O + NAD+ <=> 3-Methyl-2-oxobutanoic acid + Ammonia + NADH + H+ (R01434, EC 1.4.1.9). Catalysed by leucine dehydrogenase: FPZ54_04555, FPZ54_19235.
- (S)-3-Methyl-2-oxopentanoic acid => L-Isoleucine. L-Isoleucine + NAD+ + H2O <=> (S)-3-Methyl-2-oxopentanoic acid + Ammonia + NADH + H+ (R02196, EC 1.4.1.9). Catalysed by leucine dehydrogenase: FPZ54_04555, FPZ54_19235.
- L-Leucine <=> 4-Methyl-2-oxopentanoate. L-Leucine + H2O + NAD+ <=> 4-Methyl-2-oxopentanoate + Ammonia + NADH + H+ (R01088, EC 1.4.1.9). Catalysed by leucine dehydrogenase: FPZ54_04555, FPZ54_19235.
- L-Leucine <=> 4-Methyl-2-oxopentanoate. L-Leucine + 2-Oxoglutarate <=> 4-Methyl-2-oxopentanoate + L-Glutamate (R01090, EC 2.6.1.42). Catalysed by branched-chain amino acid aminotransferase: FPZ54_06280.

The pathway described above: Valine, leucine and isoleucine biosynthesis - Sphingomonas suaedae
KEGG pathway ssua00290
Class: Metabolism > Amino acid metabolism

[Modules complete in this genome]
- Leucine biosynthesis, 2-oxoisovalerate => 2-oxoisocaproate (M00432)
